XMP biosynthesis via de novo pathway in Mycoplana azooxidifex

Class: Purine metabolism. Proteins placed by automatic annotation (unreviewed entries).

Sub-pathway: XMP from IMP
Step 1 of 1: IMP dehydrogenase (EC 1.1.1.205). Genes: guaB (GGQ64_005295, A0A7W6DB97)
  IMP + NAD(+) + H2O = XMP + NADH + H(+) [RHEA:11708]
